Methane metabolism - Oceanobacillus oncorhynchi
KEGG pathway oon00680
Organism: Oceanobacillus oncorhynchi (Prokaryotes > Bacteria > Bacilli > Oceanobacillus)
Genes are placed on KEGG's reference pathway by orthology. The organism may not use every step.
Class: Metabolism > Energy metabolism

Methane is metabolized principally by methanotrophs and methanogens in the global carbon cycle. Methanotrophs consume methane as the only source of carbon, while methanogens produce methane as a metabolic byproduct. Methylotrophs, which are microorganisms that can obtain energy for growth by oxidizing one-carbon compounds, such as methanol and methane, are situated between methanotrophs and methanogens. Methanogens can obtain energy for growth by converting a limited number of substrates to methane under anaerobic conditions. Three types of methanogenic pathways are known: CO2 to methane, methanol to methane, and acetate to methane. Methanogens use 2-mercaptoethanesulfonate (CoM; coenzyme M) as the terminal methyl carrier in methanogenesis and have four enzymes for CoM biosynthesis. Coenzyme B-Coenzyme M heterodisulfide reductase (Hdr), requiring for the final reaction steps of methanogenic pathway, is divided into two types: cytoplasmic HdrABC in most methanogens and membrane-bound HdrED in Methanosarcina species. In methanotrophs and methyltrophs methane is oxidized to form formaldehyde, which is at the diverging point for further oxidation to CO2 for energy source and assimilation for biosynthesis. There are three pathways that convert formaldehyde to C2 or C3 compounds: serine pathway, ribulose monophosphate pathway, and xylulose monophosphate pathway. The first two pathways are found in prokaryotes and the third is found in yeast. As a special case of methylotrophs, various amines can be used as carbon sources in trimethylamine metabolism.

Formaldehyde assimilation, ribulose monophosphate pathway (module M00345, complete in this genome):
1) D-Ribulose 5-phosphate + Formaldehyde <=> D-arabino-Hex-3-ulose 6-phosphate (R05338, EC 4.1.2.43). Catalysed by 3-hexulose-6-phosphate synthase: hxlA (NP440_16420), hxlA (NP440_00980).
2) D-arabino-Hex-3-ulose 6-phosphate <=> D-Fructose 6-phosphate (R05339, EC 5.3.1.27). Catalysed by 6-phospho-3-hexuloisomerase: hxlB (NP440_16415), hxlB (NP440_18620), hxlB (NP440_00985).
3) D-Fructose 6-phosphate => D-Fructose 1,6-bisphosphate. ATP + D-Fructose 6-phosphate <=> ADP + D-Fructose 1,6-bisphosphate (R00756, EC 2.7.1.11). Catalysed by 6-phosphofructokinase 1: pfkA (NP440_15770); ATP-dependent phosphofructokinase / diphosphate-dependent phosphofructokinase: NP440_03630.
4) D-Fructose 1,6-bisphosphate <=> D-Glyceraldehyde 3-phosphate. D-Fructose 1,6-bisphosphate <=> Glycerone phosphate + D-Glyceraldehyde 3-phosphate (R01068, EC 4.1.2.13). Catalysed by fructose-bisphosphate aldolase, class I: NP440_21350; fructose-bisphosphate aldolase, class II: NP440_17630, fba (NP440_20305), NP440_21375, NP440_03475.

Serine biosynthesis, glycerate-3P => serine (module M00020, partly present):
1) 3-Phospho-D-glycerate => 3-Phosphonooxypyruvate. 3-Phospho-D-glycerate + NAD+ <=> 3-Phosphonooxypyruvate + NADH + H+ (R01513, EC 1.1.1.95). Catalysed by D-3-phosphoglycerate dehydrogenase / 2-oxoglutarate reductase: serA (NP440_18365), NP440_21605.
2) 3-Phosphonooxypyruvate => O-Phospho-L-serine. Reaction R04173. No gene is listed for this step.
3) O-Phospho-L-serine => L-Serine. O-Phospho-L-serine + H2O <=> L-Serine + Orthophosphate (R00582, EC 3.1.3.3). Catalysed by phosphoserine phosphatase: NP440_18370.

Further reactions:
- Glycine => L-Serine. 5,10-Methylenetetrahydrofolate + Glycine + H2O <=> Tetrahydrofolate + L-Serine (R00945, EC 2.1.2.1). Catalysed by glycine hydroxymethyltransferase: NP440_20210.
- 2-Phospho-D-glycerate <=> Phosphoenolpyruvate. 2-Phospho-D-glycerate <=> Phosphoenolpyruvate + H2O (R00658, EC 4.2.1.11). Catalysed by enolase 1/2/3: eno (NP440_17505).
- Oxaloacetate => (S)-Malate. (S)-Malate + NAD+ <=> Oxaloacetate + NADH + H+ (R00342, EC 1.1.1.37). Catalysed by malate dehydrogenase: mdh (NP440_15740).
- Acetate <=> Acetyl phosphate. ATP + Acetate <=> ADP + Acetyl phosphate (R00315, EC 2.7.2.1). Catalysed by acetate kinase: NP440_15845.
- Acetyl phosphate <=> Acetyl-CoA. Acetyl-CoA + Orthophosphate <=> CoA + Acetyl phosphate (R00230, EC 2.3.1.8). Catalysed by phosphate acetyltransferase: pta (NP440_20435).
- Acetate <=> Acetyl-CoA. ATP + Acetate + CoA <=> AMP + Diphosphate + Acetyl-CoA (R00235, EC 6.2.1.1). Catalysed by acetyl-CoA synthetase: NP440_18405, acsA (NP440_00120).
- (2R)-3-Sulfolactate => 3-Sulfopyruvate. (2R)-3-Sulfolactate + NAD+ <=> 3-Sulfopyruvate + NADH + H+ (R07136, EC 1.1.1.37). Catalysed by malate dehydrogenase: mdh.
- D-Fructose 1,6-bisphosphate => D-Fructose 6-phosphate. D-Fructose 1,6-bisphosphate + H2O <=> D-Fructose 6-phosphate + Orthophosphate (R00762, EC 3.1.3.11). Catalysed by fructose-1,6-bisphosphatase II: glpX (NP440_00655); fructose-1,6-bisphosphatase III: NP440_03845.
- L-Serine => 5,10-Methylenetetrahydromethanopterin. L-Serine + 5,6,7,8-Tetrahydromethanopterin <=> 5,10-Methylenetetrahydromethanopterin + Glycine + H2O (R09099, EC 2.1.2.1). Catalysed by glycine hydroxymethyltransferase: NP440_20210.
- 2-Phospho-D-glycerate <=> 3-Phospho-D-glycerate (R01518, EC 5.4.2.11, 5.4.2.12). Catalysed by 2,3-bisphosphoglycerate-dependent phosphoglycerate mutase: NP440_02435, gpmA (NP440_03110); 2,3-bisphosphoglycerate-independent phosphoglycerate mutase: gpmI (NP440_17510).

Modules complete in this genome:
- Formaldehyde assimilation, ribulose monophosphate pathway (M00345)
